Organism: Pan troglodytes. Proteins placed by automatic annotation (unreviewed entries).

Sub-pathway: 5,6,7,8-tetrahydrofolate from 7,8-dihydrofolate
Step 1 of 1: dihydrofolate reductase (EC 1.5.1.3). Genes: DHFR (H2QR61)
  (6S)-5,6,7,8-tetrahydrofolate + NADP(+) = 7,8-dihydrofolate + NADPH + H(+) [RHEA:15009]

Not placed at a step:
Other members. Genes: DHFR (K7BKL3)

Pathway: tetrahydrofolate biosynthesis (cofactor biosynthesis) in Pan troglodytes.
